MapMan bin: Protein modification > phosphorylation > TKL protein kinase superfamily > RLCK-VII receptor-like protein kinase families
Species: Eucalyptus grandis
Database: MapMan bin assignment (PLAZA 5.0)
Identifier: 18.4.1.37
Parent bin: Protein modification > phosphorylation > TKL protein kinase superfamily
Child terms with annotated genes: Protein modification > phosphorylation > TKL protein kinase superfamily > RLCK-VII receptor-like protein kinase families > receptor-like protein kinase (RLCK-VIIa) (43); Protein modification > phosphorylation > TKL protein kinase superfamily > RLCK-VII receptor-like protein kinase families > receptor-like protein kinase (RLCK-VIIb) (2)

Protein modification > phosphorylation > TKL protein kinase superfamily > RLCK-VII receptor-like protein kinase families > receptor-like protein kinase (RLCK-VIIa) (43):
Eucgr.C03327, Eucgr.K02463, Eucgr.L02048, LOC104415089, LOC104415408, LOC104415649, LOC104419036, LOC104419577, LOC104420883, LOC104421423, LOC104421779, LOC104421828, LOC104422273, LOC104422555, LOC104423869, LOC104425076, LOC104425969, LOC104426523, LOC104427995, LOC104430495, LOC104432730, LOC104432731, LOC104432811, LOC104433418, LOC104433608,
LOC104433709, LOC104433909, LOC104435881, LOC104436409, LOC104436578, LOC104436822, LOC104437994, LOC104441337, LOC104443600, LOC104444199, LOC104448935, LOC104448936, LOC104450227, LOC104450984, LOC104452131, LOC104453475, LOC104453983, LOC104454298

Protein modification > phosphorylation > TKL protein kinase superfamily > RLCK-VII receptor-like protein kinase families > receptor-like protein kinase (RLCK-VIIb) (2):
LOC104433555, LOC104432913
